Glycerolipid metabolism - Leisingera aquaemixtae
KEGG pathway laqu00561
Organism: Leisingera aquaemixtae (Prokaryotes > Bacteria > Alphaproteobacteria > Leisingera)
Genes are placed on KEGG's reference pathway by orthology. The organism may not use every step.
Class: Metabolism > Lipid metabolism

## Acylglycerol degradation (module M00098, partly present)
Step 1: Triacylglycerol => 1,2-Diacyl-sn-glycerol. Triacylglycerol + H2O <=> 1,2-Diacyl-sn-glycerol + Fatty acid (R02250, EC 3.1.1.3). Catalysed by triacylglycerol lipase: R2C4_12535.
Step 2: 1,2-Diacyl-sn-glycerol => 1-Acylglycerol. 1,2-Diacyl-sn-glycerol + H2O <=> 1-Acylglycerol + Fatty acid (R02687, EC 3.1.1.3). Catalysed by triacylglycerol lipase: R2C4_12535.
Step 3: 1-Acylglycerol => Glycerol. Reaction R01351. No gene is listed for this step.

## Further reactions
- sn-Glycerol 3-phosphate => 1-Acyl-sn-glycerol 3-phosphate. sn-Glycerol 3-phosphate + Acyl-CoA <=> 1-Acyl-sn-glycerol 3-phosphate + CoA (R00851, EC 2.3.1.15). Catalysed by glycerol-3-phosphate O-acyltransferase: R2C4_13540.
- 1-Acyl-sn-glycerol 3-phosphate => Phosphatidate. Phosphatidate + CoA <=> 1-Acyl-sn-glycerol 3-phosphate + Acyl-CoA (R02241, EC 2.3.1.51). Catalysed by 1-acyl-sn-glycerol-3-phosphate acyltransferase: R2C4_13720.
- Glycerol => sn-Glycerol 3-phosphate. ATP + Glycerol <=> ADP + sn-Glycerol 3-phosphate (R00847, EC 2.7.1.30). Catalysed by glycerol kinase: glpK (R2C4_19225).
- Acyl phosphate + sn-Glycerol 3-phosphate => 1-Acyl-sn-glycerol 3-phosphate. Acyl phosphate + sn-Glycerol 3-phosphate <=> 1-Acyl-sn-glycerol 3-phosphate + Orthophosphate (R12241, EC 2.3.1.275). Catalysed by acyl phosphate:glycerol-3-phosphate acyltransferase: plsY (R2C4_13990).
- D-Glyceraldehyde <=> D-Glycerate. D-Glyceraldehyde + NAD+ + H2O <=> D-Glycerate + NADH + H+ (R01752, EC 1.2.1.3). Catalysed by aldehyde dehydrogenase (NAD+): R2C4_17110, R2C4_17155, R2C4_00105, R2C4_00210, R2C4_19180.
- D-Glycerate => 2-Phospho-D-glycerate. D-Glycerate + ATP <=> 2-Phospho-D-glycerate + ADP (R08572, EC 2.7.1.165). Catalysed by glycerate 2-kinase: R2C4_19785.
- Acyl-[acyl-carrier protein] => Acyl phosphate. Acyl-[acyl-carrier protein] + Orthophosphate <=> Acyl phosphate + Acyl-carrier protein (R12240, EC 2.3.1.274). Catalysed by phosphate acyltransferase: plsX (R2C4_07150).
